Pathway: Quorum sensing - Oryzomicrobium terrae
KEGG pathway otr02024
Organism: Oryzomicrobium terrae (Prokaryotes > Bacteria > Betaproteobacteria > Oryzomicrobium)
The steps and any description are KEGG's general ones. This genome's genes are matched to them by orthology.
Only part of this genome's gene assignments is listed here.
Class: Cellular Processes > Cellular community - prokaryotes

## Interactions and regulation (reference wiring, genes placed by orthology)
  glrK activates glrR by phosphorylation.

## Genes
  aroA (OTERR_14130): 3-deoxy-7-phosphoheptulonate synthase [K01626; EC 2.5.1.54]
  aroG (OTERR_22940): 3-deoxy-7-phosphoheptulonate synthase [K01626; EC 2.5.1.54]
  trpE (OTERR_25090): anthranilate synthase component I [K01657; EC 4.1.3.27]
  trpG (OTERR_25080): anthranilate synthase component II [K01658; EC 4.1.3.27]
  fadD (OTERR_10170): long-chain-fatty-acid---CoA ligase [K01897; EC 6.2.1.3]
  fadD (OTERR_27760): long-chain-fatty-acid---CoA ligase [K01897; EC 6.2.1.3]
  livG (OTERR_03810): branched-chain amino acid transport system ATP-binding protein [K01995]
  livG (OTERR_27750): branched-chain amino acid transport system ATP-binding protein [K01995]
  livG (OTERR_29260): branched-chain amino acid transport system ATP-binding protein [K01995]
  livG (OTERR_29730): branched-chain amino acid transport system ATP-binding protein [K01995]
  livG (OTERR_30130): branched-chain amino acid transport system ATP-binding protein [K01995]
  livG (OTERR_31130): branched-chain amino acid transport system ATP-binding protein [K01995, K01998]
  livF (OTERR_03820): branched-chain amino acid transport system ATP-binding protein [K01996]
  livF (OTERR_27710): branched-chain amino acid transport system ATP-binding protein [K01996]
  livF (OTERR_29250): branched-chain amino acid transport system ATP-binding protein [K01996]
  livF (OTERR_29740): branched-chain amino acid transport system ATP-binding protein [K01996]
  livF (OTERR_30120): branched-chain amino acid transport system ATP-binding protein [K01996]
  livF (OTERR_31120): branched-chain amino acid transport system ATP-binding protein [K01996]
  livH (OTERR_03790): branched-chain amino acid transport system permease protein [K01997]
  livH (OTERR_27740): branched-chain amino acid transport system permease protein [K01997]
  livH (OTERR_29280): branched-chain amino acid transport system permease protein [K01997]
  livH (OTERR_29710): branched-chain amino acid transport system permease protein [K01997]
  livH (OTERR_30150): branched-chain amino acid transport system permease protein [K01997]
  livH (OTERR_31140): branched-chain amino acid transport system permease protein [K01997]
  livM (OTERR_03800): branched-chain amino acid transport system permease protein [K01998]
  livM (OTERR_27730): branched-chain amino acid transport system permease protein [K01998]
  livM (OTERR_29270): branched-chain amino acid transport system permease protein [K01998]
  livM (OTERR_29720): branched-chain amino acid transport system permease protein [K01998]
  livM (OTERR_30140): branched-chain amino acid transport system permease protein [K01998]
  livK (OTERR_02600): branched-chain amino acid transport system substrate-binding protein [K01999]
  livK (OTERR_03780): branched-chain amino acid transport system substrate-binding protein [K01999]
  livK (OTERR_27720): branched-chain amino acid transport system substrate-binding protein [K01999]
  livK (OTERR_29290): branched-chain amino acid transport system substrate-binding protein [K01999]
  livK (OTERR_29700): branched-chain amino acid transport system substrate-binding protein [K01999]
  livK (OTERR_30270): branched-chain amino acid transport system substrate-binding protein [K01999]
  livK (OTERR_31150): branched-chain amino acid transport system substrate-binding protein [K01999]
  oppD (OTERR_11990): peptide/nickel transport system ATP-binding protein [K02031, K02032]
  dppD (OTERR_15870): peptide/nickel transport system ATP-binding protein [K02031, K02032]
  dppD (OTERR_19870): peptide/nickel transport system ATP-binding protein [K02031, K02032]
  oppC (OTERR_11980): peptide/nickel transport system permease protein [K02034]
  dppC (OTERR_15880): peptide/nickel transport system permease protein [K02034]
  dppC (OTERR_19860): peptide/nickel transport system permease protein [K02034]
  oppA (OTERR_11930): peptide/nickel transport system substrate-binding protein [K02035]
  dppB (OTERR_15890): peptide/nickel transport system substrate-binding protein [K02035]
  dppA (OTERR_19840): peptide/nickel transport system substrate-binding protein [K02035]
  secA (OTERR_25160): preprotein translocase subunit SecA [K03070; EC 7.4.2.8]
  secB (OTERR_04990): preprotein translocase subunit SecB [K03071]
  secE (OTERR_27600): preprotein translocase subunit SecE [K03073]
  secY (OTERR_27270): preprotein translocase subunit SecY [K03076]
  ffH (OTERR_05460): signal recognition particle subunit SRP54 [K03106; EC 3.6.5.4]
  ftsY (OTERR_03990): fused signal recognition particle receptor [K03110]
  yajC (OTERR_21110): preprotein translocase subunit YajC [K03210]
  yidC (OTERR_31180): YidC/Oxa1 family membrane protein insertase [K03217]
  hfq (OTERR_18780): host factor-I protein [K03666]
  kdpE (OTERR_27000): two-component system, OmpR family, KDP operon response regulator KdpE [K07667]
  glrK (OTERR_13910): two-component system, NtrC family, sensor histidine kinase GlrK [K07711; EC 2.7.13.3]
  glrR (OTERR_13930): two-component system, NtrC family, response regulator GlrR [K07715]
  ribD (OTERR_04900): diaminohydroxyphosphoribosylaminopyrimidine deaminase / 5-amino-6-(5-phosphoribosylamino)uracil reductase [K11752; EC 3.5.4.26, 1.1.1.193]
  oprM (OTERR_13600): outer membrane protein, multidrug efflux system [K18139]
